Lipopolysaccharide biosynthesis in Rhizobium grahamii CCGE 502

Class: Bacterial outer membrane biogenesis. Proteins placed by automatic annotation (unreviewed entries).

Member: 3-deoxy-8-phosphooctulonate synthase (EC 2.5.1.55). Genes: kdsA (RGCCGE502_08990, S3HIF9)
  D-arabinose 5-phosphate + phosphoenolpyruvate + H2O = 3-deoxy-alpha-D-manno-2-octulosonate-8-phosphate + phosphate [RHEA:14053]
